EMBL GEMs Hyphomonas johnsonii MHS 2: Anaplerotic Reactions
Organism: Hyphomonas johnsonii MHS 2
5 reactions and 6 genes.
The model file names no subsystems; reactions are grouped by the subsystem or pathway that their identifiers have in BiGG, VMH, KEGG or MetaCyc, so a group may be only a fragment of its pathway.

1. Malic enzyme (NADP), EC 1.1.1.40
   L-Malate + NADP+ → CO2 + NADPH + Pyruvate  (cytosol)
   Genes: WP_035617905.1

2. Inorganic diphosphatase, EC 3.6.1.1
   H2O + Diphosphate → H+ + 2 Phosphate  (cytosol)
   Genes: WP_035613541.1 or WP_035614753.1 or WP_035617055.1

3. Inorganic triphosphatase, EC 3.6.1.25
   H2O + Inorganic triphosphate → H+ + Phosphate + Diphosphate  (cytosol)
   Genes: WP_035613541.1 or WP_035614753.1

4. Phosphoenolpyruvate carboxylase, EC 4.1.1.31
   CO2 + H2O + Phosphoenolpyruvate → H+ + Oxaloacetate + Phosphate  (cytosol)
   Genes: WP_051617890.1

5. Phosphoenolpyruvate carboxykinase, EC 4.1.1.49
   ATP + Oxaloacetate → ADP + CO2 + Phosphoenolpyruvate  (cytosol)
   Genes: WP_035619410.1

Genes: WP_035617905.1, WP_035613541.1, WP_035614753.1, WP_035617055.1, WP_051617890.1, WP_035619410.1